L-leucine biosynthesis in Xanthobacter tagetidis

Class: Amino-acid biosynthesis. Proteins placed by automatic annotation (unreviewed entries).

Sub-pathway: L-leucine from 3-methyl-2-oxobutanoate
Step 1 of 4: 2-isopropylmalate synthase (EC 2.3.3.13). Genes: leuA (D9R14_18130, A0A3L7A2X9)
  3-methyl-2-oxobutanoate + acetyl-CoA + H2O = (2S)-2-isopropylmalate + CoA + H(+) [RHEA:21524]
Step 2 of 4: 3-isopropylmalate dehydratase (EC 4.2.1.33). Genes: leuC (D9R14_13285, A0A3L7ABN7), leuD (D9R14_13290, A0A3L7AD35), leuD (D9R14_10100, A0A3L7AF22), leuC (D9R14_10085, A0A3L7AGR5), leuC (D9R14_05015, A0A3L7AIU8), leuD (D9R14_05010, A0A3L7ALY7)
  (2R,3S)-3-isopropylmalate = (2S)-2-isopropylmalate [RHEA:32287]
Step 3 of 4: 3-isopropylmalate dehydrogenase (EC 1.1.1.85). Genes: leuB (D9R14_00980, A0A3L7AMD3)
  (2R,3S)-3-isopropylmalate + NAD(+) = 4-methyl-2-oxopentanoate + CO2 + NADH [RHEA:32271]
Step 4 of 4: branched-chain-amino-acid transaminase (EC 2.6.1.42). Genes: ilvE (D9R14_02235, A0A3L7AQ96)
  L-isoleucine + 2-oxoglutarate = (S)-3-methyl-2-oxopentanoate + L-glutamate [RHEA:24801]
  L-leucine + 2-oxoglutarate = 4-methyl-2-oxopentanoate + L-glutamate [RHEA:18321]
  L-valine + 2-oxoglutarate = 3-methyl-2-oxobutanoate + L-glutamate [RHEA:24813]
